AMP biosynthesis via salvage pathway in Hyphomicrobium album

Class: Purine metabolism. Proteins placed by automatic annotation (unreviewed entries).

Sub-pathway: AMP from ADP
Step 1 of 1: adenylate kinase (EC 2.7.4.3). Genes: adk (GIW81_01265, A0A6I3KGY7)
  AMP + ATP = 2 ADP [RHEA:12973]

Sub-pathway: AMP from adenine
Step 1 of 1: adenine phosphoribosyltransferase (EC 2.4.2.7). Genes: apt (GIW81_15050, A0A6I3KIT3)
  AMP + diphosphate = 5-phospho-alpha-D-ribose 1-diphosphate + adenine [RHEA:16609]
